Organism: Nocardia brasiliensis ATCC 700358. Proteins placed by automatic annotation (unreviewed entries).

Member: enoyl-[acyl-carrier-protein] reductase (NADH) (EC 1.3.1.9). Genes: O3I_027545 (K0EUJ4)
  a 2,3-saturated acyl-[ACP] + NAD(+) = a (2E)-enoyl-[ACP] + NADH + H(+) [RHEA:10240]
  a 2,3-saturated acyl-CoA + NAD(+) = a (2E)-enoyl-CoA + NADH + H(+) [RHEA:18177]
Member: beta-ketoacyl-[acyl-carrier-protein] synthase I (EC 2.3.1.41); beta-ketoacyl-[acyl-carrier-protein] synthase II (EC 2.3.1.179). Genes: O3I_010625 (K0EWT8)
  a fatty acyl-[ACP] + malonyl-[ACP] + H(+) = a 3-oxoacyl-[ACP] + holo-[ACP] + CO2 [RHEA:22836]
  (9Z)-hexadecenoyl-[ACP] + malonyl-[ACP] + H(+) = 3-oxo-(11Z)-octadecenoyl-[ACP] + holo-[ACP] + CO2 [RHEA:55040]
Other members. Genes: O3I_007450 (K0EJ92), O3I_001035 (K0EMN7), O3I_001530 (K0EMU7), O3I_015110 (K0EMY4), O3I_007445 (K0EPN7), O3I_010905 (K0ERJ1), O3I_026195 (K0ETT4), O3I_006165 (K0EU82), O3I_015115 (K0EV58), O3I_026200 (K0F1B2), O3I_026210 (K0F6W0), O3I_026235 (K0F6W5), O3I_039885 (K0F8B3)

Pathway: mycolic acid biosynthesis (lipid metabolism) in Nocardia brasiliensis ATCC 700358.
